Sterol biosynthesis

Organism: Marchantia polymorpha
Source: Plant Reactome R-MPO-1119370; GO: sterol biosynthetic process (GO:0016126)

Inferred computationally, by protein orthology, from the curated rice pathway; names of forms and residue numbers follow that pathway's proteins.

Part of: Secondary metabolism

Steps, following the curated links (steps without a link are placed after those that make their inputs):

Reaction 1: Sterol 14-demethylase
Reaction: NADPH + O2 + obtusifoliol + H+ => H2O + NADP+ + HCOOH + (4alpha)-methyl-(5alpha)-ergosta-8,14,24(28)-trien-3beta-ol
Compartment: cytosol
Catalyst: Mp7g11810, sterol 14-demethylase activity (EC 1.14.14.154)
Where:
  HCOOH = formate
Next: step 2

Reaction 2: (4alpha)-methyl-(5alpha)-ergosta-8,14,24(28)-trien-3beta-ol+NADPH->4alpha-methylfecosterol+NADP+
Reaction: (4alpha)-methyl-(5alpha)-ergosta-8,14,24(28)-trien-3beta-ol + NADPH => 4alpha-methylfecosterol + NADP+
Compartment: cytosol
Catalyst: Mp3g23510, Delta14-sterol reductase activity (EC 1.3.1.70)
Next: step 3

Reaction 3: 4alpha-methylfecosterol->24-methylenelophenol
Reaction: 4alpha-methylfecosterol => 24-methylenelophenol
Compartment: cytosol
Catalyst: Homologues of 3-beta-hydroxysteroid-Delta-isomerase (LOC_OS01G01369.1), cholestenol delta-isomerase activity (EC 5.3.3.5)
Where:
  24-methylenelophenol = 24-methylidenelophenol
  Homologues of 3-beta-hydroxysteroid-Delta-isomerase (LOC_OS01G01369.1) = any of Mp2g22650, Mp2g13410
Next: step 4

Reaction 4: 24-methylenesterol C-methyltransferase
Reaction: 24-methylenelophenol + AdoMet => 24-ethylidenelophenol + AdoHcy
Compartment: cytosol
Catalyst: Mp3g00150, 24-methylenesterol C-methyltransferase activity (EC 2.1.1.143)
Where:
  AdoMet = S-adenosyl-L-methionine zwitterion
  24-ethylidenelophenol = (Z)-24-ethylidenelophenol
  AdoHcy = S-adenosyl-L-homocysteine zwitterion

Reaction 5: Farnesyl-diphosphate farnesyltransferase
Reaction: FAPP => PPi + PSQPP
Compartment: cytosol
Catalyst: Mp4g01910, obsolete farnesyl-diphosphate farnesyltransferase activity (EC 2.5.1.21)
Where:
  FAPP = 2-trans,6-trans-farnesyl diphosphate(3-)
  PSQPP = presqualene diphosphate
Next: step 6

Reaction 6: presqualene diphosphate+NAD(P)H->squalene+NAD(P)++diphosphate
Reaction: PSQPP + NAD(P)H => SQNE + NAD(P)+ + PPi
Compartment: cytosol
Catalyst: Mp4g01910, obsolete farnesyl-diphosphate farnesyltransferase activity (EC 2.5.1.21)
Where:
  NAD(P)H = any of NADH, NADPH
  SQNE = squalene
  NAD(P)+ = any of NAD+, NADP+

Reaction 7: S-adenosyl-L-methionine+cycloartenol->S-adenosyl-L-homocysteine+24-methylenecycloartenol
Reaction: AdoMet + cycloartenol => AdoHcy + 24-methylenecycloartenol
Compartment: cytosol
Catalyst: Mp3g04450, sterol 24-C-methyltransferase activity (EC 2.1.1.41)

Reaction 8: 5-dehydro episterol+NADPH->24-methylenecholesterol+NADP+
Reaction: 5-dehydro episterol + NADPH => 24-methylenecholesterol + NADP+
Compartment: cytosol
Catalyst: Homologues of delta14-sterol reductase (LOC_OS02G26650.1), 7-dehydrocholesterol reductase activity (EC 1.3.1.21)
Where:
  Homologues of delta14-sterol reductase (LOC_OS02G26650.1) = any of Mp2g07930, Mp4g18020

Genes (9): Mp2g07930, Mp2g13410, Mp2g22650, Mp3g00150, Mp3g04450, Mp3g23510, Mp4g01910, Mp4g18020, Mp7g11810